Organism: Trichoderma asperellum CBS 433.97. Proteins placed by automatic annotation (unreviewed entries).

Sub-pathway: L-glutamate from 2-oxoglutarate and L-glutamine (NAD(+) route)
Step 1 of 1: glutamate synthase (NADH) (EC 1.4.1.14). Genes: M441DRAFT_27885 (A0A2T3Z5A2)
  2 L-glutamate + NAD(+) = L-glutamine + 2-oxoglutarate + NADH + H(+) [RHEA:13753]

Pathway: L-glutamate biosynthesis via GLT pathway (amino-acid biosynthesis) in Trichoderma asperellum CBS 433.97.
